Menaquinone biosynthesis in Vibrio gazogenes DSM 21264 = NBRC 103151

Class: Quinol/quinone metabolism. Proteins placed by automatic annotation (unreviewed entries).

Sub-pathway: menaquinol from 1,4-dihydroxy-2-naphthoate
Step 1 of 2: 1,4-dihydroxy-2-naphthoate polyprenyltransferase (EC 2.5.1.74). Genes: menA (SAMN02745781_02789, A0A1M5D6Q7)
  an all-trans-polyprenyl diphosphate + 1,4-dihydroxy-2-naphthoate + H(+) = a 2-demethylmenaquinol + CO2 + diphosphate [RHEA:26478]
Step 2 of 2: demethylmenaquinone methyltransferase (EC 2.1.1.163); 2-methoxy-6-polyprenyl-1,4-benzoquinol methylase (EC 2.1.1.201). Genes: ubiE (SAMN02745781_02310, A0A1M5BRD2)
  a 2-demethylmenaquinol + S-adenosyl-L-methionine = a menaquinol + S-adenosyl-L-homocysteine + H(+) [RHEA:42640]
  a 2-methoxy-6-(all-trans-polyprenyl)benzene-1,4-diol + S-adenosyl-L-methionine = a 5-methoxy-2-methyl-3-(all-trans-polyprenyl)benzene-1,4-diol + S-adenosyl-L-homocysteine + H(+) [RHEA:28286]

Not placed at a step:
Member: o-succinylbenzoate synthase (EC 4.2.1.113). Genes: menC (SAMN02745781_03626, A0A1M5FYX9)
  (1R,6R)-6-hydroxy-2-succinyl-cyclohexa-2,4-diene-1-carboxylate = 2-succinylbenzoate + H2O [RHEA:10196]
Member: isochorismate synthase (EC 5.4.4.2). Genes: menF (SAMN02745781_03622, A0A1M5FYF0)
  chorismate = isochorismate [RHEA:18985]
Member: 2-succinyl-5-enolpyruvyl-6-hydroxy-3-cyclohexene-1-carboxylic-acid synthase (EC 2.2.1.9). Genes: menD (SAMN02745781_03623, A0A1M5FZF4)
  isochorismate + 2-oxoglutarate + H(+) = 5-enolpyruvoyl-6-hydroxy-2-succinyl-cyclohex-3-ene-1-carboxylate + CO2 [RHEA:25593]
Member: 2-succinyl-6-hydroxy-2,4-cyclohexadiene-1-carboxylate synthase (EC 4.2.99.20). Genes: menH (SAMN02745781_03624, A0A1M5FYM8)
  5-enolpyruvoyl-6-hydroxy-2-succinyl-cyclohex-3-ene-1-carboxylate = (1R,6R)-6-hydroxy-2-succinyl-cyclohexa-2,4-diene-1-carboxylate + pyruvate [RHEA:25597]
Member: 1,4-dihydroxy-2-naphthoyl-CoA synthase (EC 4.1.3.36). Genes: menB (SAMN02745781_03625, A0A1M5FYH0)
  2-succinylbenzoyl-CoA + H(+) = 1,4-dihydroxy-2-naphthoyl-CoA + H2O [RHEA:26562]
